Pathway: Sulfur relay system - Exiguobacterium marinum
KEGG pathway emm04122
Organism: Exiguobacterium marinum (Prokaryotes > Bacteria > Bacilli > Exiguobacterium)
Derived from the reference map by orthology, which does not show that the pathway is active here.
Class: Genetic Information Processing > Folding, sorting and degradation

Interactions and regulation (reference wiring, genes placed by orthology)
  PTI97_04010 [iscS]/PTI97_04510 [iscS]/PTI97_04655 [iscS] activates PTI97_03305 [TST].

Genes
  PTI97_04010: cysteine desulfurase family protein [K04487; EC 2.8.1.7]
  PTI97_04510: aminotransferase class V-fold PLP-dependent enzyme [K04487; EC 2.8.1.7]
  PTI97_04655: cysteine desulfurase family protein [K04487; EC 2.8.1.7]
  PTI97_03305: sulfurtransferase [K01011; EC 2.8.1.1, 2.8.1.2]
  mnmA (PTI97_04660): tRNA 2-thiouridine(34) synthase MnmA [K00566; EC 2.8.1.13]
